A KEGG organism pathway
Organism: Corynebacterium pseudokroppenstedtii (Prokaryotes > Bacteria > Actinomycetota > Corynebacterium)
Projected from a reference pathway through KEGG orthologs, so not all of it need apply to this organism.
Only part of this genome's gene assignments is listed here.

## Reaction sequence 1
1. 3-Phospho-D-glycerate <=> 3-Phosphonooxypyruvate. 3-Phospho-D-glycerate + NAD+ <=> 3-Phosphonooxypyruvate + NADH + H+ (R01513, EC 1.1.1.95). Catalysed by D-3-phosphoglycerate dehydrogenase / 2-oxoglutarate reductase: serA (Q0N40_06500).
2. 3-Phosphonooxypyruvate <=> O-Phospho-L-serine. O-Phospho-L-serine + 2-Oxoglutarate <=> 3-Phosphonooxypyruvate + L-Glutamate (R04173, EC 2.6.1.52). Catalysed by phosphoserine aminotransferase: serC (Q0N40_02565).
3. O-Phospho-L-serine => L-Serine. O-Phospho-L-serine + H2O <=> L-Serine + Orthophosphate (R00582, EC 3.1.3.3). Catalysed by phosphoserine phosphatase: serB (Q0N40_07620).

## Reaction sequence 2
1. Glycine + Lipoylprotein <=> [Protein]-S8-aminomethyldihydrolipoyllysine + CO2 (R03425, EC 1.4.4.2). Catalysed by glycine cleavage system P protein (glycine dehydrogenase): gcvP (Q0N40_01460).
2. [Protein]-S8-aminomethyldihydrolipoyllysine + Tetrahydrofolate <=> Dihydrolipoylprotein + 5,10-Methylenetetrahydrofolate + Ammonia (R04125, EC 2.1.2.10). Catalysed by glycine cleavage system T protein (aminomethyltransferase): gcvT (Q0N40_01465).
3. Dihydrolipoylprotein => Lipoylprotein. Dihydrolipoylprotein + NAD+ <=> Lipoylprotein + NADH + H+ (R03815, EC 1.8.1.4). Catalysed by dihydrolipoyl dehydrogenase: lpdA (Q0N40_10105).
4. From the substrate of step 2: Glycine + Tetrahydrofolate => Ammonia + 5,10-Methylenetetrahydrofolate. Glycine + Tetrahydrofolate + NAD+ <=> 5,10-Methylenetetrahydrofolate + Ammonia + CO2 + NADH + H+ (R01221, EC 1.4.1.27). Catalysed by glycine cleavage system P protein (glycine dehydrogenase): gcvP; dihydrolipoyl dehydrogenase: lpdA; glycine cleavage system T protein (aminomethyltransferase): gcvT; glycine cleavage system H protein: gcvH (Q0N40_01470).

## Reaction sequence 3 (genes listed for only part of it)
1. L-Aspartate => 4-Phospho-L-aspartate. Reaction R00480.
2. 4-Phospho-L-aspartate => L-Aspartate 4-semialdehyde. Reaction R02291.
3. L-Aspartate 4-semialdehyde <=> L-Homoserine. L-Homoserine + NAD+ <=> L-Aspartate 4-semialdehyde + NADH + H+ (R01773, EC 1.1.1.3). Catalysed by homoserine dehydrogenase: Q0N40_06765. Alternatively: L-Homoserine + NADP+ <=> L-Aspartate 4-semialdehyde + NADPH + H+ (R01775, EC 1.1.1.3). Catalysed by homoserine dehydrogenase: Q0N40_06765.
4. L-Homoserine => O-Phospho-L-homoserine. ATP + L-Homoserine <=> ADP + O-Phospho-L-homoserine (R01771, EC 2.7.1.39). Catalysed by homoserine kinase: thrB (Q0N40_06760).
5. O-Phospho-L-homoserine => L-Threonine. O-Phospho-L-homoserine + H2O <=> L-Threonine + Orthophosphate (R01466, EC 4.2.3.1). Catalysed by threonine synthase: thrC (Q0N40_03800).

## Further reactions
Glycine <=> L-Serine. 5,10-Methylenetetrahydrofolate + Glycine + H2O <=> Tetrahydrofolate + L-Serine (R00945, EC 2.1.2.1). Catalysed by glycine hydroxymethyltransferase: glyA (Q0N40_03185).
L-Serine => Pyruvate. L-Serine <=> Pyruvate + Ammonia (R00220, EC 4.3.1.19). Catalysed by threonine dehydratase: ilvA (Q0N40_06595).
Choline => Betaine aldehyde. Choline + Acceptor <=> Betaine aldehyde + Reduced acceptor (R01025, EC 1.1.99.1). Catalysed by choline dehydrogenase: betA (Q0N40_01150).
L-Threonine => 2-Oxobutanoate. L-Threonine <=> 2-Oxobutanoate + Ammonia (R00996, EC 4.3.1.19). Catalysed by threonine dehydratase: ilvA.
L-Serine => L-Tryptophan. L-Serine + Indoleglycerol phosphate <=> L-Tryptophan + D-Glyceraldehyde 3-phosphate + H2O (R02722, EC 4.2.1.20). Catalysed by tryptophan synthase alpha chain: trpA (Q0N40_04295).

This pathway is Glycine, serine and threonine metabolism - Corynebacterium pseudokroppenstedtii.
KEGG pathway cpsk00260
Class: Metabolism > Amino acid metabolism

Serine is derived from 3-phospho-D-glycerate, an intermediate of glycolysis, and glycine is derived from serine. Threonine is an essential amino acid, which animals cannot synthesize. In bacteria and plants, threonine is derived from aspartate.

## Modules complete in this genome
Serine biosynthesis, glycerate-3P => serine (M00020)
Glycine cleavage system (M00621)
